# Protein homeostasis > ubiquitin-proteasome system > 26S proteasome > 19S regulatory particle > non-ATPase components > regulatory component RPN7

Organism: Lupinus albus
Source: MapMan bin assignment (PLAZA 5.0)

Genes assigned to this bin (3):
- Lalb_Chr07g0183231
- Lalb_Chr08g0236971
- Lalb_Chr23g0273491

Identifier: 19.2.5.2.2.6
Parent bin: Protein homeostasis > ubiquitin-proteasome system > 26S proteasome > 19S regulatory particle > non-ATPase components
